# Citrate cycle (TCA cycle) - Burkholderia mallei NCTC 10247
KEGG pathway bmaz00020
Organism: Burkholderia mallei NCTC 10247 (Prokaryotes > Bacteria > Betaproteobacteria > Burkholderia)
Derived from the reference map by orthology, which does not show that the pathway is active here.
Class: Metabolism > Carbohydrate metabolism

The citrate cycle (TCA cycle, Krebs cycle) is an important aerobic pathway for the final steps of the oxidation of carbohydrates and fatty acids. The cycle starts with acetyl-CoA, the activated form of acetate, derived from glycolysis and pyruvate oxidation for carbohydrates and from beta oxidation of fatty acids. The two-carbon acetyl group in acetyl-CoA is transferred to the four-carbon compound of oxaloacetate to form the six-carbon compound of citrate. In a series of reactions two carbons in citrate are oxidized to CO2 and the reaction pathway supplies NADH for use in the oxidative phosphorylation and other metabolic processes. The pathway also supplies important precursor metabolites including 2-oxoglutarate. At the end of the cycle the remaining four-carbon part is transformed back to oxaloacetate. According to the genome sequence data, many organisms seem to lack genes for the full cycle, but contain genes for specific segments.

## Citrate cycle (TCA cycle, Krebs cycle) (module M00009, complete in this genome)
1. Acetyl-CoA + Oxaloacetate <=> Citrate. Citrate + CoA <=> Acetyl-CoA + H2O + Oxaloacetate (R00351, EC 2.3.3.1, 2.3.3.5). Catalysed by citrate synthase: BM44_1102, gltA (BM44_3256); 2-methylcitrate synthase: BM44_3872.
2. Citrate <=> Isocitrate. Citrate <=> cis-Aconitate + H2O (R01325, EC 4.2.1.3). Catalysed by aconitate hydratase: acnA (BM44_3267). Then: Isocitrate <=> cis-Aconitate + H2O (R01900, EC 4.2.1.3). Catalysed by aconitate hydratase: acnA. Alternatively: Citrate <=> Isocitrate (R01324, EC 4.2.1.3). Catalysed by aconitate hydratase: acnA.
3. Isocitrate => 2-Oxoglutarate. Isocitrate + NADP+ <=> Oxalosuccinate + NADPH + H+ (R01899, EC 1.1.1.42). Catalysed by isocitrate dehydrogenase: icd (BM44_2845). Then: Oxalosuccinate <=> 2-Oxoglutarate + CO2 (R00268, EC 1.1.1.42). Catalysed by isocitrate dehydrogenase: icd. Alternatively: Isocitrate + NADP+ <=> 2-Oxoglutarate + CO2 + NADPH + H+ (R00267, EC 1.1.1.42). Catalysed by isocitrate dehydrogenase: icd.
4. 2-Oxoglutarate + Enzyme N6-(lipoyl)lysine => [Dihydrolipoyllysine-residue succinyltransferase] S-succinyldihydrolipoyllysine. 2-Oxoglutarate + Thiamin diphosphate <=> 3-Carboxy-1-hydroxypropyl-ThPP + CO2 (R00621, EC 1.2.4.2). Catalysed by 2-oxoglutarate dehydrogenase E1 component: sucA (BM44_2087). Then: 3-Carboxy-1-hydroxypropyl-ThPP + Enzyme N6-(lipoyl)lysine <=> [Dihydrolipoyllysine-residue succinyltransferase] S-succinyldihydrolipoyllysine + Thiamin diphosphate (R03316, EC 1.2.4.2). Catalysed by 2-oxoglutarate dehydrogenase E1 component: sucA. Alternatively: 2-Oxoglutarate + Enzyme N6-(lipoyl)lysine <=> [Dihydrolipoyllysine-residue succinyltransferase] S-succinyldihydrolipoyllysine + CO2 (R01700, EC 1.2.4.2). Catalysed by 2-oxoglutarate dehydrogenase E1 component: sucA.
5. [Dihydrolipoyllysine-residue succinyltransferase] S-succinyldihydrolipoyllysine <=> Succinyl-CoA + Enzyme N6-(dihydrolipoyl)lysine. Succinyl-CoA + Enzyme N6-(dihydrolipoyl)lysine <=> CoA + [Dihydrolipoyllysine-residue succinyltransferase] S-succinyldihydrolipoyllysine (R02570, EC 2.3.1.61). Catalysed by 2-oxoglutarate dehydrogenase E2 component (dihydrolipoamide succinyltransferase): sucB (BM44_2086).
6. Enzyme N6-(dihydrolipoyl)lysine <=> Enzyme N6-(lipoyl)lysine. Enzyme N6-(dihydrolipoyl)lysine + NAD+ <=> Enzyme N6-(lipoyl)lysine + NADH + H+ (R07618, EC 1.8.1.4). Catalysed by dihydrolipoyl dehydrogenase: lpdA (BM44_1651), lpdA (BM44_2085), lpdA (BM44_3748).
7. Succinyl-CoA <=> Succinate. ATP + Succinate + CoA <=> ADP + Orthophosphate + Succinyl-CoA (R00405, EC 6.2.1.5). Catalysed by succinyl-CoA synthetase alpha subunit: sucD (BM44_2955); succinyl-CoA synthetase beta subunit: sucC (BM44_2954). Alternatively: Succinyl-CoA + Acetate <=> Acetyl-CoA + Succinate (R10343, EC 2.8.3.18). Catalysed by succinyl-CoA:acetate CoA-transferase: BM44_3979.
8. Succinate <=> Fumarate. Quinone + Succinate <=> Hydroquinone + Fumarate (R02164, EC 1.3.5.1). Catalysed by succinate dehydrogenase flavoprotein subunit: sdhA (BM44_3259); succinate dehydrogenase iron-sulfur subunit: BM44_3258, BM44_3757; succinate dehydrogenase cytochrome b subunit: sdhC (BM44_3261); succinate dehydrogenase membrane anchor subunit: sdhD (BM44_3260).
9. Fumarate <=> (S)-Malate. (S)-Malate <=> Fumarate + H2O (R01082, EC 4.2.1.2). Catalysed by fumarate hydratase, class I: BM44_3945; fumarate hydratase, class II: fumC (BM44_2735).
10. (S)-Malate <=> Oxaloacetate. (S)-Malate + NAD+ <=> Oxaloacetate + NADH + H+ (R00342, EC 1.1.1.37). Catalysed by malate dehydrogenase: mdh (BM44_3263).

## Pyruvate oxidation, pyruvate => acetyl-CoA (module M00307, complete in this genome)
1. Pyruvate + Thiamin diphosphate => 2-(alpha-Hydroxyethyl)thiamine diphosphate. Pyruvate + Thiamin diphosphate <=> 2-(alpha-Hydroxyethyl)thiamine diphosphate + CO2 (R00014, EC 1.2.4.1). Catalysed by pyruvate dehydrogenase E1 component: aceE (BM44_1649), aceE (BM44_3248).
2. 2-(alpha-Hydroxyethyl)thiamine diphosphate + Enzyme N6-(lipoyl)lysine <=> [Dihydrolipoyllysine-residue acetyltransferase] S-acetyldihydrolipoyllysine + Thiamin diphosphate (R03270, EC 1.2.4.1). Catalysed by pyruvate dehydrogenase E1 component: aceE.
3. [Dihydrolipoyllysine-residue acetyltransferase] S-acetyldihydrolipoyllysine <=> Acetyl-CoA + Enzyme N6-(dihydrolipoyl)lysine. Acetyl-CoA + Enzyme N6-(dihydrolipoyl)lysine <=> CoA + [Dihydrolipoyllysine-residue acetyltransferase] S-acetyldihydrolipoyllysine (R02569, EC 2.3.1.12). Catalysed by pyruvate dehydrogenase E2 component (dihydrolipoyllysine-residue acetyltransferase): aceF (BM44_1650).
* Alternative to steps 1-3: Pyruvate => Acetyl-CoA. Pyruvate + CoA + NAD+ <=> Acetyl-CoA + CO2 + NADH + H+ (R00209, EC 1.2.1.104). Catalysed by pyruvate dehydrogenase E1 component: aceE; dihydrolipoyl dehydrogenase: lpdA; pyruvate dehydrogenase E2 component (dihydrolipoyllysine-residue acetyltransferase): aceF.
4. Enzyme N6-(dihydrolipoyl)lysine <=> Enzyme N6-(lipoyl)lysine. Reaction R07618 (lpdA), as in step 6 of module M00009.

## Further reactions
* Oxaloacetate => Phosphoenolpyruvate. GTP + Oxaloacetate <=> GDP + Phosphoenolpyruvate + CO2 (R00431, EC 4.1.1.32). Catalysed by phosphoenolpyruvate carboxykinase (GTP): BM44_2497.
* Oxaloacetate => Phosphoenolpyruvate. ITP + Oxaloacetate <=> IDP + Phosphoenolpyruvate + CO2 (R00726, EC 4.1.1.32). Catalysed by phosphoenolpyruvate carboxykinase (GTP): BM44_2497.

## Compounds on the reference map, across all species
Pyruvate; Acetyl-CoA; 2-Oxoglutarate; Oxaloacetate; Succinate; Thiamin diphosphate; Phosphoenolpyruvate; Succinyl-CoA; Fumarate; (S)-Malate; Citrate; Isocitrate; cis-Aconitate; 2-(alpha-Hydroxyethyl)thiamine diphosphate; Oxalosuccinate; 3-Carboxy-1-hydroxypropyl-ThPP; Enzyme N6-(lipoyl)lysine; Enzyme N6-(dihydrolipoyl)lysine; [Dihydrolipoyllysine-residue succinyltransferase] S-succinyldihydrolipoyllysine; [Dihydrolipoyllysine-residue acetyltransferase] S-acetyldihydrolipoyllysine

## Modules complete in this genome
* Citrate cycle, first carbon oxidation, oxaloacetate => 2-oxoglutarate (M00010)
* Citrate cycle, second carbon oxidation, 2-oxoglutarate => oxaloacetate (M00011)
* Gluconeogenesis, oxaloacetate => fructose-6P (M00003)
* Citrate cycle (TCA cycle, Krebs cycle) (M00009)
* Pyruvate oxidation, pyruvate => acetyl-CoA (M00307)
* Methylcitrate cycle (M00982)

## Related pathways
* Glycolysis / Gluconeogenesis; Ascorbate and aldarate metabolism; Fatty acid biosynthesis; Fatty acid degradation; Oxidative phosphorylation; Arginine biosynthesis; Alanine, aspartate and glutamate metabolism; Valine, leucine and isoleucine degradation; Tyrosine metabolism; D-Amino acid metabolism; Glyoxylate and dicarboxylate metabolism
